Organism: Aquabacterium soli. Proteins placed by automatic annotation (unreviewed entries).

Sub-pathway: glycine from L-serine
Step 1 of 1: glycine hydroxymethyltransferase (EC 2.1.2.1). Genes: glyA (EIP75_21230, A0A426V5X1)
  (6R)-5,10-methylene-5,6,7,8-tetrahydrofolate + glycine + H2O = (6S)-5,6,7,8-tetrahydrofolate + L-serine [RHEA:15481]

Pathway: glycine biosynthesis (amino-acid biosynthesis) in Aquabacterium soli.
